Synthesis of DNA

Organism: Selaginella moellendorffii
Source: Plant Reactome R-SMO-9675868; GO: DNA replication (GO:0006260)

Inferred computationally, by protein orthology, from the curated rice pathway; names of forms and residue numbers follow that pathway's proteins.

Parent pathway: S phase
Contains the pathways:
- DNA replication Initiation (followed by: DNA strand Elongation)
- DNA strand Elongation (followed by: Maturation)
- Maturation

Genes (sub-pathways included) (52): CDC45-1, CDC45-2, LOC9630888, LOC9632387, LOC9633347, LOC9635298, LOC9635401, LOC9635829, LOC9636282, LOC9637026, LOC9637092, LOC9637204, LOC9637211, LOC9638540, LOC9638834, LOC9639485, LOC9640064, LOC9640155, LOC9640238, LOC9641231, LOC9643052, LOC9643917, LOC9644866, LOC9646955, LOC9647377, LOC9648158, LOC9648226, LOC9648305, LOC9651056, LOC9651189, LOC9651441, LOC9652785, LOC9652800, LOC9655092, LOC9655182, LOC9655191, LOC9655842, LOC9656500, LOC9656599, LOC9656698, LOC9658595, LOC9660127, LOC9660224, LOC9660886, LOC9660897, SELMODRAFT_125908, SELMODRAFT_129338, SELMODRAFT_135234, SELMODRAFT_155333, SELMODRAFT_23326, SELMODRAFT_422725, SELMODRAFT_88537